Dioxin degradation - Bacillus paralicheniformis
KEGG pathway blh00621
Organism: Bacillus paralicheniformis (Prokaryotes > Bacteria > Bacilli > Bacillus)
Projected from a reference pathway through KEGG orthologs, so not all of it need apply to this organism.
Class: Metabolism > Xenobiotics biodegradation and metabolism

Reactions
2-Hydroxymuconate <=> gamma-Oxalocrotonate (R03966, EC 5.3.2.6). Catalysed by 4-oxalocrotonate tautomerase: ywhB (BaLi_c39950), BaLi_c40060.
gamma-Oxalocrotonate => 2-Hydroxy-2,4-pentadienoate. gamma-Oxalocrotonate <=> 2-Hydroxy-2,4-pentadienoate + CO2 (R02602, EC 4.1.1.77). Catalysed by 2-oxo-3-hexenedioate decarboxylase: BaLi_c40070.
